Metabolic network rhea_ECOLI of Escherichia coli (strain K12): one group of reactions.

- 2-hydroxy-6-oxonona-2,4-dienedioate hydrolase: (2Z)-2-hydroxypenta-2,4-dienoate + H(+) + succinate <=> (2Z,4E)-2-hydroxy-6-oxonona-2,4-dienedioate + H2O [generic compartment 1]. Genes: mhpC
- 2-hydroxy-6-oxonona-2,4-dienedioate hydrolase: (2Z)-2-hydroxypenta-2,4-dienoate + H(+) + fumarate <=> (2Z,4E,7E)-2-hydroxy-6-oxonona-2,4,7-trienedioate + H2O [generic compartment 1]. Genes: mhpC

Group: Hydrolases: acting on carbon-carbon bonds (EC 3.7)
